A KEGG organism pathway
Organism: Cytobacillus gottheilii (Prokaryotes > Bacteria > Bacilli > Cytobacillus)
Genes are placed on KEGG's reference pathway by orthology. The organism may not use every step.
Only part of this genome's gene assignments is listed here.

Reactions:
  Benzamide => Benzoate. Benzamide + H2O <=> Benzoate + Ammonia (R05590, EC 3.5.1.4). Catalysed by amidase: J1899_05070, J1899_11115.
  3-Hydroxy-5-oxohexanoate => 3-Hydroxy-5-oxohexanoyl-CoA. 3-Hydroxy-5-oxohexanoate + Acetyl-CoA <=> 3-Hydroxy-5-oxohexanoyl-CoA + Acetate (R07832, EC 2.8.3.8). Catalysed by acetate CoA/acetoacetate CoA-transferase alpha subunit: J1899_13495.

This pathway is Aminobenzoate degradation - Cytobacillus gottheilii.
KEGG pathway cgot00627
Class: Metabolism > Xenobiotics biodegradation and metabolism
